Organism: Pseudomonas jinjuensis. Proteins placed by automatic annotation (unreviewed entries).

Member: alpha,alpha-trehalose-phosphate synthase (UDP-forming) (EC 2.4.1.15). Genes: SAMN05216193_12612 (A0A1H0R1I0)
  D-glucose 6-phosphate + UDP-alpha-D-glucose = alpha,alpha-trehalose 6-phosphate + UDP + H(+) [RHEA:18889]
Member: trehalose-phosphatase (EC 3.1.3.12). Genes: SAMN05216193_12610 (A0A1H0R2C2)
  alpha,alpha-trehalose 6-phosphate + H2O = alpha,alpha-trehalose + phosphate [RHEA:23420]
Other members. Genes: SAMN05216193_10471 (A0A1H0CYQ3)

Pathway: trehalose biosynthesis (glycan biosynthesis) in Pseudomonas jinjuensis.
